A KEGG organism pathway
Organism: Desulfobacca acetoxidans (Prokaryotes > Bacteria > Thermodesulfobacteriota > Desulfobacca)
Projected from a reference pathway through KEGG orthologs, so not all of it need apply to this organism.
Only part of this genome's gene assignments is listed here.

Genes
Desac_2405: DNA ligase [K01972; EC 6.5.1.2]
Desac_1964: DNA polymerase III, alpha subunit [K02337; EC 2.7.7.7]
Desac_0485: DNA polymerase III, beta subunit [K02338; EC 2.7.7.7]
Desac_1743: DNA polymerase III, delta subunit [K02340; EC 2.7.7.7]
Desac_2143: DNA polymerase III, delta prime subunit [K02341; EC 2.7.7.7]
Desac_2446: DNA polymerase III, subunits gamma and tau [K02343; EC 2.7.7.7]
Desac_1542: DNA mismatch repair protein mutL [K03572]
Desac_0686: Exodeoxyribonuclease 7 large subunit [K03601; EC 3.1.11.6]
Desac_0687: Exodeoxyribonuclease 7 small subunit [K03602; EC 3.1.11.6]
Desac_1867: UvrD/REP helicase [K03657; EC 5.6.2.4]

This pathway is Mismatch repair - Desulfobacca acetoxidans.
KEGG pathway dao03430
Class: Genetic Information Processing > Replication and repair
